A KEGG organism pathway
Organism: Hymenobacter weizhouensis (Prokaryotes > Bacteria > Bacteroidota > Hymenobacter)
The steps and any description are KEGG's general ones. This genome's genes are matched to them by orthology.
Only part of this genome's gene assignments is listed here.

Reaction sequence 1 (genes listed for only part of it)
Step 1: Sedoheptulose 7-phosphate <=> D-glycero-beta-D-manno-Heptose 7-phosphate (R05645, EC 5.3.1.28). Catalysed by D-sedoheptulose 7-phosphate isomerase: lpcA (OIS53_12140).
Step 2: D-glycero-beta-D-manno-Heptose 7-phosphate => D-glycero-beta-D-manno-Heptose 1,7-bisphosphate. Reaction R05646.
Step 3: D-glycero-beta-D-manno-Heptose 1,7-bisphosphate => D-glycero-beta-D-manno-Heptose 1-phosphate. Reaction R05647.
Step 4: D-glycero-beta-D-manno-Heptose 1-phosphate => ADP-D-glycero-beta-D-manno-heptose. ATP + D-glycero-beta-D-manno-Heptose 1-phosphate <=> Diphosphate + ADP-D-glycero-beta-D-manno-heptose (R05644, EC 2.7.7.70). Catalysed by D-glycero-beta-D-manno-heptose 1-phosphate adenylyltransferase: rfaE2 (OIS53_14460).
Step 5: ADP-D-glycero-beta-D-manno-heptose <=> ADP-L-glycero-beta-D-manno-heptose (R05176, EC 5.1.3.20). Catalysed by ADP-L-glycero-D-manno-heptose 6-epimerase: rfaD (OIS53_01090).

Reaction sequence 2 (genes listed for only part of it)
Step 1: D-Ribulose 5-phosphate <=> D-Arabinose 5-phosphate. Reaction R01530.
Step 2: D-Arabinose 5-phosphate => 3-Deoxy-D-manno-octulosonate 8-phosphate. Reaction R03254.
Step 3: 3-Deoxy-D-manno-octulosonate 8-phosphate => 3-Deoxy-D-manno-octulosonate. 3-Deoxy-D-manno-octulosonate 8-phosphate + H2O <=> 3-Deoxy-D-manno-octulosonate + Orthophosphate (R03350, EC 3.1.3.45). Catalysed by 3-deoxy-D-manno-octulosonate 8-phosphate phosphatase (KDO 8-P phosphatase): OIS53_11880.
Step 4: 3-Deoxy-D-manno-octulosonate => CMP-3-deoxy-D-manno-octulosonate. CTP + 3-Deoxy-D-manno-octulosonate <=> Diphosphate + CMP-3-deoxy-D-manno-octulosonate (R03351, EC 2.7.7.38). Catalysed by 3-deoxy-manno-octulosonate cytidylyltransferase (CMP-KDO synthetase): kdsB (OIS53_02980).

Further reactions
UDP-N-acetyl-alpha-D-glucosamine => UDP-2-acetamido-2,6-dideoxy-beta-L-arabino-hexos-4-ulose. UDP-N-acetyl-alpha-D-glucosamine <=> UDP-2-acetamido-2,6-dideoxy-beta-L-arabino-hexos-4-ulose + H2O (R09697, EC 4.2.1.115). Catalysed by UDP-N-acetylglucosamine 4,6-dehydratase: pseB (OIS53_06600).
Sedoheptulose 7-phosphate <=> D-glycero-alpha-D-manno-Heptose 7-phosphate (R09769, EC 5.3.1.28). Catalysed by D-sedoheptulose 7-phosphate isomerase: lpcA.

Name of this pathway: O-Antigen nucleotide sugar biosynthesis - Hymenobacter weizhouensis
KEGG pathway hyu00541
Class: Metabolism > Glycan biosynthesis and metabolism

Modules complete in this genome
CMP-KDO biosynthesis, ribulose-5P => CMP-KDO (M00063)
ADP-LDmanHep biosynthesis, sedoheptulose-7P => ADP-LDmanHep (M00064)
